Pantothenate and CoA biosynthesis in unclassified Veillonellaceae (metagenomic species pangenome msp_1064)
Subsystem of Gut microbiome atlas model msp_1064, a genome-scale metabolic model of unclassified Veillonellaceae (metagenomic species pangenome msp_1064). It holds 11 reactions.
The model file names no subsystems; reactions are grouped by the subsystem or pathway that their identifiers have in BiGG, VMH, KEGG or MetaCyc, so a group may be only a fragment of its pathway.

- H2O + 3-Methyl-2-oxobutanoate + 5-10-Methylenetetrahydrofolate <-> Tetrahydrofolate + 2-Dehydropantoate in the cytosol. 5,10-Methylenetetrahydrofolate:3-methyl-2-oxobutanoate (EC 2.1.2.11), no gene assigned.
- NADPH + H+ + 2-Dehydropantoate -> NADP + Pantoate in the cytosol. (R)-Pantoate:NADP+ 2-oxidoreductase (EC 1.1.1.169), no gene assigned.
- ATP + Pantetheine -> ADP + Phosphopantetheine in the cytosol. ATP:pantothenate 4'-phosphotransferase (EC 2.7.1.33, 2.7.1.34), no gene assigned.
- ATP + Phosphopantetheine <-> PPi + Dephospho-CoA in the cytosol. ATP:pantetheine-4'-phosphate adenylyltransferase (EC 2.7.7.3), no gene assigned.
- ATP + Dephospho-CoA -> ADP + CoA in the cytosol. ATP:dephospho-CoA 3'-phosphotransferase (EC 2.7.1.24), no gene assigned.
- H2O + Dephospho-CoA -> AMP + Phosphopantetheine in the cytosol. Dephospho-CoA nucleotidohydrolase (EC 3.6.1.9), no gene assigned.
- ATP + N-Pantothenoylcysteine <-> ADP + (R)-4'-Phosphopantothenoyl-L-cysteine in the cytosol. ATP:pantothenate 4'-phosphotransferase (EC 2.7.1.33), no gene assigned.
- H+ + (R)-4'-Phosphopantothenoyl-L-cysteine -> CO2 + Phosphopantetheine in the cytosol. N-[(R)-4'-Phosphopantothenoyl]-L-cysteine carboxy-lyase (EC 4.1.1.36), no gene assigned.
- CoA + apo-ACP -> Adenosine 3-5-bisphosphate + ACP in the cytosol. CoA:apo-[acyl-carrier-protein] pantetheinephosphotransferase (EC 2.7.8.7), no gene assigned.
- ATP + PAN -> ADP + 4-phosphopantothenate in the cytosol. ATP:pantothenate 4'-phosphotransferase (EC 2.7.1.33), no gene assigned.
- CTP + L-Cysteine + 4-phosphopantothenate -> PPi + CMP + (R)-4'-Phosphopantothenoyl-L-cysteine in the cytosol. phosphopantothenate-cysteine ligase (EC 6.3.2.5), no gene assigned.